Organism: Entomomonas moraniae. Proteins placed by automatic annotation (unreviewed entries).

Sub-pathway: 7,8-diaminononanoate from 8-amino-7-oxononanoate (SAM route)
Step 1 of 1: adenosylmethionine--8-amino-7-oxononanoate transaminase (EC 2.6.1.62). Genes: bioA (DM558_05445, A0A3Q9JIF7)
  (8S)-8-amino-7-oxononanoate + S-adenosyl-L-methionine = S-adenosyl-4-methylsulfanyl-2-oxobutanoate + (7R,8S)-7,8-diammoniononanoate [RHEA:16861]

Sub-pathway: biotin from 7,8-diaminononanoate
Step 1 of 2: dethiobiotin synthase (EC 6.3.3.3). Genes: bioD (DM558_05450, A0A3S9XCY5)
  (7R,8S)-7,8-diammoniononanoate + CO2 + ATP = (4R,5S)-dethiobiotin + ADP + phosphate + 3 H(+) [RHEA:15805]
Step 2 of 2: biotin synthase (EC 2.8.1.6). Genes: bioB (DM558_05470, A0A3S9XCW0)
  (4R,5S)-dethiobiotin + (sulfur carrier)-SH + 2 reduced [2Fe-2S]-[ferredoxin] + 2 S-adenosyl-L-methionine = (sulfur carrier)-H + biotin + 2 5'-deoxyadenosine + 2 L-methionine + 2 oxidized [2Fe-2S]-[ferredoxin] [RHEA:22060]

Not placed at a step:
Member: malonyl-[acyl-carrier protein] O-methyltransferase (EC 2.1.1.197). Genes: bioC (DM558_05455, A0A3Q9JKF7)
  malonyl-[ACP] + S-adenosyl-L-methionine = malonyl-[ACP] methyl ester + S-adenosyl-L-homocysteine [RHEA:17105]
Member: 8-amino-7-oxononanoate synthase (EC 2.3.1.47). Genes: bioF (DM558_05465, A0A3Q9JID7)
  6-carboxyhexanoyl-[ACP] + L-alanine + H(+) = (8S)-8-amino-7-oxononanoate + holo-[ACP] + CO2 [RHEA:42288]

Pathway: biotin biosynthesis (cofactor biosynthesis) in Entomomonas moraniae.
